Organism: Streptomyces pristinaespiralis ATCC 25486. Proteins placed by automatic annotation (unreviewed entries).

Sub-pathway: L-histidine from 5-phospho-alpha-D-ribose 1-diphosphate
Step 1 of 9: ATP phosphoribosyltransferase (EC 2.4.2.17). Genes: hisG (SSDG_03627, B5HEP2)
  1-(5-phospho-beta-D-ribosyl)-ATP + diphosphate = 5-phospho-alpha-D-ribose 1-diphosphate + ATP [RHEA:18473]
Step 2 of 9: phosphoribosyl-ATP diphosphatase (EC 3.6.1.31). Genes: hisE (SSDG_03626, B5HEP1)
  1-(5-phospho-beta-D-ribosyl)-ATP + H2O = 1-(5-phospho-beta-D-ribosyl)-5'-AMP + diphosphate + H(+) [RHEA:22828]
Step 3 of 9: phosphoribosyl-AMP cyclohydrolase (EC 3.5.4.19); phosphoribosyl-ATP diphosphatase (EC 3.6.1.31). Genes: hisI (SSDG_07080, D6X909)
  1-(5-phospho-beta-D-ribosyl)-5'-AMP + H2O = 1-(5-phospho-beta-D-ribosyl)-5-[(5-phospho-beta-D-ribosylamino)methylideneamino]imidazole-4-carboxamide [RHEA:20049]
  1-(5-phospho-beta-D-ribosyl)-ATP + H2O = 1-(5-phospho-beta-D-ribosyl)-5'-AMP + diphosphate + H(+) [RHEA:22828]
Step 4 of 9: 1-(5-phosphoribosyl)-5-[(5-phosphoribosylamino)methylideneamino]imidazole-4-carboxamide isomerase (EC 5.3.1.16); phosphoribosylanthranilate isomerase (EC 5.3.1.24). Genes: priA (SSDG_05314, B5HJH6)
  1-(5-phospho-beta-D-ribosyl)-5-[(5-phospho-beta-D-ribosylamino)methylideneamino]imidazole-4-carboxamide = 5-[(5-phospho-1-deoxy-D-ribulos-1-ylimino)methylamino]-1-(5-phospho-beta-D-ribosyl)imidazole-4-carboxamide [RHEA:15469]
  N-(5-phospho-beta-D-ribosyl)anthranilate = 1-(2-carboxyphenylamino)-1-deoxy-D-ribulose 5-phosphate [RHEA:21540]
Step 5 of 9: imidazole glycerol-phosphate synthase (EC 4.3.2.10). Genes: SSDG_05316 (B5HJH8)
  5-[(5-phospho-1-deoxy-D-ribulos-1-ylimino)methylamino]-1-(5-phospho-beta-D-ribosyl)imidazole-4-carboxamide + L-glutamine = D-erythro-1-(imidazol-4-yl)glycerol 3-phosphate + 5-amino-1-(5-phospho-beta-D-ribosyl)imidazole-4-carboxamide + L-glutamate + H(+) [RHEA:24793]
Step 5 of 9: imidazole glycerol-phosphate synthase (EC 4.3.2.10); glutaminase (EC 3.5.1.2). Genes: hisH (SSDG_05313, B5HJH5)
  5-[(5-phospho-1-deoxy-D-ribulos-1-ylimino)methylamino]-1-(5-phospho-beta-D-ribosyl)imidazole-4-carboxamide + L-glutamine = D-erythro-1-(imidazol-4-yl)glycerol 3-phosphate + 5-amino-1-(5-phospho-beta-D-ribosyl)imidazole-4-carboxamide + L-glutamate + H(+) [RHEA:24793]
  L-glutamine + H2O = L-glutamate + NH4(+) [RHEA:15889]
Step 6 of 9: imidazoleglycerol-phosphate dehydratase (EC 4.2.1.19). Genes: hisB (SSDG_05311, B5HJH3)
  D-erythro-1-(imidazol-4-yl)glycerol 3-phosphate = 3-(imidazol-4-yl)-2-oxopropyl phosphate + H2O [RHEA:11040]
Step 7 of 9: histidinol-phosphate transaminase (EC 2.6.1.9). Genes: hisC (SSDG_05310, B5HJH2)
  L-histidinol phosphate + 2-oxoglutarate = 3-(imidazol-4-yl)-2-oxopropyl phosphate + L-glutamate [RHEA:23744]
Step 8 of 9: histidinol-phosphatase (EC 3.1.3.15); inositol-phosphate phosphatase (EC 3.1.3.25). Genes: SSDG_02466 (B5HB57)
  L-histidinol phosphate + H2O = L-histidinol + phosphate [RHEA:14465]
  a myo-inositol phosphate + H2O = myo-inositol + phosphate [RHEA:24056]
Step 9 of 9: histidinol dehydrogenase (EC 1.1.1.23). Genes: hisD (SSDG_05309, B5HJH1)
  L-histidinol + 2 NAD(+) + H2O = L-histidine + 2 NADH + 3 H(+) [RHEA:20641]

Pathway: L-histidine biosynthesis (amino-acid biosynthesis) in Streptomyces pristinaespiralis ATCC 25486.
